Organism: Silvibacterium bohemicum. Proteins placed by automatic annotation (unreviewed entries).

Sub-pathway: CDP-diacylglycerol from sn-glycerol 3-phosphate
Step 3 of 3: phosphatidate cytidylyltransferase (EC 2.7.7.41). Genes: HNQ77_000664 (A0A841JMY8)
  a 1,2-diacyl-sn-glycero-3-phosphate + CTP + H(+) = a CDP-1,2-diacyl-sn-glycerol + diphosphate [RHEA:16229]

Pathway: CDP-diacylglycerol biosynthesis (phospholipid metabolism) in Silvibacterium bohemicum.
